Organism: Mycobacterium parascrofulaceum ATCC BAA-614. Proteins placed by automatic annotation (unreviewed entries).

Sub-pathway: protein N(6)-(lipoyl)lysine from octanoyl-[acyl-carrier-protein]
Step 1 of 2: lipoyl(octanoyl) transferase (EC 2.3.1.181). Genes: lipB (HMPREF0591_1980, D5P736)
  octanoyl-[ACP] + L-lysyl-[protein] = N(6)-octanoyl-L-lysyl-[protein] + holo-[ACP] + H(+) [RHEA:17665]
Step 2 of 2: lipoyl synthase (EC 2.8.1.8). Genes: lipA (HMPREF0591_1981, D5P737)
  [[Fe-S] cluster scaffold protein carrying a second [4Fe-4S](2+) cluster] + N(6)-octanoyl-L-lysyl-[protein] + 2 oxidized [2Fe-2S]-[ferredoxin] + 2 S-adenosyl-L-methionine + 4 H(+) = [[Fe-S] cluster scaffold protein] + N(6)-[(R)-dihydrolipoyl]-L-lysyl-[protein] + 4 Fe(3+) + 2 hydrogen sulfide + 2 5'-deoxyadenosine + 2 L-methionine + 2 reduced [2Fe-2S]-[ferredoxin] [RHEA:16585]

Pathway: protein lipoylation via endogenous pathway (protein modification) in Mycobacterium parascrofulaceum ATCC BAA-614.
